Pathway: alpha-Linolenic acid metabolism - Azospirillum baldaniorum Sp245
KEGG pathway abs00592
Organism: Azospirillum baldaniorum Sp245 (Prokaryotes > Bacteria > Alphaproteobacteria > Azospirillum)
Derived from the reference map by orthology, which does not show that the pathway is active here.
Class: Metabolism > Lipid metabolism

[Reactions]
* 3-Oxo-OPC8-CoA => OPC6-CoA. OPC6-CoA + Acetyl-CoA <=> CoA + 3-Oxo-OPC8-CoA (R07891, EC 2.3.1.16). Catalysed by acetyl-CoA acyltransferase: phbA (AZOBR_p1130105).
* 3-Oxo-OPC6-CoA => OPC4-CoA. OPC4-CoA + Acetyl-CoA <=> CoA + 3-Oxo-OPC6-CoA (R07895, EC 2.3.1.16). Catalysed by acetyl-CoA acyltransferase: phbA.
* 3-Oxo-OPC4-CoA => (+)-7-Isojasmonic acid CoA. (+)-7-Isojasmonic acid CoA + Acetyl-CoA <=> CoA + 3-Oxo-OPC4-CoA (R07899, EC 2.3.1.16). Catalysed by acetyl-CoA acyltransferase: phbA.
